# Protein modification > cysteine disulfide formation > mitochondrion

Organism: Aquilegia oxysepala
Source: MapMan bin assignment (PLAZA 5.0)

Protein modification > cysteine disulfide formation > mitochondrion > sulfhydryl oxidase (ERV1) (1):
Aqoxy6G02716

Protein modification > cysteine disulfide formation > mitochondrion > disulfide carrier protein (MIA40) (1):
Aqoxy3G04335

Identifier: 18.12.3
Parent bin: Protein modification > cysteine disulfide formation
Child terms with annotated genes: Protein modification > cysteine disulfide formation > mitochondrion > sulfhydryl oxidase (ERV1) (1); Protein modification > cysteine disulfide formation > mitochondrion > disulfide carrier protein (MIA40) (1)
